# Riboflavin metabolism - Erwinia billingiae
KEGG pathway ebi00740
Organism: Erwinia billingiae (Prokaryotes > Bacteria > Enterobacteria > Erwinia)
Derived from the reference map by orthology, which does not show that the pathway is active here.
Class: Metabolism > Metabolism of cofactors and vitamins

Riboflavin biosynthesis, plants and bacteria, GTP => riboflavin/FMN/FAD (module M00125, complete in this genome):
(1) GTP => 2,5-Diamino-6-(5-phospho-D-ribosylamino)pyrimidin-4(3H)-one. GTP + 4 H2O <=> Formate + 2,5-Diamino-6-(5-phospho-D-ribosylamino)pyrimidin-4(3H)-one + 2 Orthophosphate (R00425, EC 3.5.4.25). Catalysed by GTP cyclohydrolase II: ribA (EbC_23620).
(2) 2,5-Diamino-6-(5-phospho-D-ribosylamino)pyrimidin-4(3H)-one => 5-Amino-6-(5'-phosphoribosylamino)uracil. 2,5-Diamino-6-(5-phospho-D-ribosylamino)pyrimidin-4(3H)-one + H2O <=> 5-Amino-6-(5'-phosphoribosylamino)uracil + Ammonia (R03459, EC 3.5.4.26). Catalysed by diaminohydroxyphosphoribosylaminopyrimidine deaminase / 5-amino-6-(5-phosphoribosylamino)uracil reductase: ribD (EbC_09840).
(3) 5-Amino-6-(5'-phosphoribosylamino)uracil => 5-Amino-6-(5'-phospho-D-ribitylamino)uracil. 5-Amino-6-(5'-phospho-D-ribitylamino)uracil + NADP+ <=> 5-Amino-6-(5'-phosphoribosylamino)uracil + NADPH + H+ (R03458, EC 1.1.1.193). Catalysed by diaminohydroxyphosphoribosylaminopyrimidine deaminase / 5-amino-6-(5-phosphoribosylamino)uracil reductase: ribD.
(4) 5-Amino-6-(5'-phospho-D-ribitylamino)uracil => 5-Amino-6-(1-D-ribitylamino)uracil. 5-Amino-6-(5'-phospho-D-ribitylamino)uracil + H2O <=> 5-Amino-6-(1-D-ribitylamino)uracil + Orthophosphate (R07280, EC 3.1.3.104). Catalysed by FMN hydrolase / 5-amino-6-(5-phospho-D-ribitylamino)uracil phosphatase: EbC_02150.
(5) New starting compound: D-Ribulose 5-phosphate => L-3,4-Dihydroxybutan-2-one 4-phosphate. D-Ribulose 5-phosphate <=> L-3,4-Dihydroxybutan-2-one 4-phosphate + Formate (R07281, EC 4.1.99.12). Catalysed by 3,4-dihydroxy 2-butanone 4-phosphate synthase: ribB (EbC_38670).
(6) 5-Amino-6-(1-D-ribitylamino)uracil + L-3,4-Dihydroxybutan-2-one 4-phosphate => 6,7-Dimethyl-8-(D-ribityl)lumazine. 5-Amino-6-(1-D-ribitylamino)uracil + L-3,4-Dihydroxybutan-2-one 4-phosphate <=> 6,7-Dimethyl-8-(D-ribityl)lumazine + 2 H2O + Orthophosphate (R04457, EC 2.5.1.78). Catalysed by 6,7-dimethyl-8-ribityllumazine synthase: ribH (EbC_09850), EbC_11890.
(7) 6,7-Dimethyl-8-(D-ribityl)lumazine => Riboflavin. 2 6,7-Dimethyl-8-(D-ribityl)lumazine <=> Riboflavin + 5-Amino-6-(1-D-ribitylamino)uracil (R00066, EC 2.5.1.9). Catalysed by riboflavin synthase: ribE (EbC_19110).
(8) Riboflavin => FMN. ATP + Riboflavin <=> ADP + FMN (R00549, EC 2.7.1.26). Catalysed by riboflavin kinase / FMN adenylyltransferase: ribF (EbC_06730).
(9) FMN => FAD. ATP + FMN <=> Diphosphate + FAD (R00161, EC 2.7.7.2). Catalysed by riboflavin kinase / FMN adenylyltransferase: ribF.

Further reactions:
FMN => Riboflavin. FMN + H2O <=> Riboflavin + Orthophosphate (R00548, EC 3.1.3.102, 3.1.3.2). Catalysed by 4-phytase / acid phosphatase: appa (EbC_09720); FMN hydrolase / 5-amino-6-(5-phospho-D-ribitylamino)uracil phosphatase: EbC_02150.
Riboflavin => Reduced riboflavin. Reduced riboflavin + NADP+ <=> Riboflavin + NADPH + H+ (R05707, EC 1.5.1.41). Catalysed by NAD(P)H-flavin reductase: fre (EbC_02420).
FMN => Reduced FMN. Reduced FMN + NAD+ <=> FMN + NADH + H+ (R05705, EC 1.5.1.41). Catalysed by NAD(P)H-flavin reductase: fre.
Dimethylallyl phosphate + Reduced FMN => Prenylated FMNH2. Dimethylallyl phosphate + Reduced FMN <=> Prenylated FMNH2 + Orthophosphate (R11225, EC 2.5.1.129). Catalysed by flavin prenyltransferase: ubiX (EbC_31040).
FMN => Reduced FMN. Reduced FMN + NADP+ <=> FMN + NADPH + H+ (R05706, EC 1.5.1.38). Catalysed by FMN reductase: ycbP (EbC_15290).
Riboflavin => Reduced riboflavin. Reduced riboflavin + NAD+ <=> Riboflavin + NADH + H+ (R09750, EC 1.5.1.41). Catalysed by NAD(P)H-flavin reductase: fre.
Dimethylallyl diphosphate => Dimethylallyl phosphate. Dimethylallyl diphosphate + H2O <=> Dimethylallyl phosphate + Orthophosphate (R12896, EC 3.6.1.-). Catalysed by ADP-ribose diphosphatase: EbC_38580; phosphatase NudJ: EbC_16920.
Prenol => Dimethylallyl phosphate. Prenol + ATP <=> Dimethylallyl phosphate + ADP (R12897, EC 2.7.1.-). Catalysed by hydroxyethylthiazole kinase: thiM (EbC_29690).

Modules complete in this genome:
Riboflavin biosynthesis, plants and bacteria, GTP => riboflavin/FMN/FAD (M00125)
